Galactose metabolism in Streptomonospora alba

Class: Carbohydrate metabolism. Proteins placed by automatic annotation (unreviewed entries).

Member: UDP-glucose--hexose-1-phosphate uridylyltransferase (EC 2.7.7.12). Genes: LP52_21680 (A0A0C2JDP8)
  alpha-D-galactose 1-phosphate + UDP-alpha-D-glucose = alpha-D-glucose 1-phosphate + UDP-alpha-D-galactose [RHEA:13989]
Member: UDP-glucose 4-epimerase (EC 5.1.3.2). Genes: LP52_21685 (A0A0C2J6J5)
  UDP-alpha-D-glucose = UDP-alpha-D-galactose [RHEA:22168]
